Organism: Pandoraea terrae. Proteins placed by automatic annotation (unreviewed entries).

Sub-pathway: lipid IV(A) from (3R)-3-hydroxytetradecanoyl-[acyl-carrier-protein] and UDP-N-acetyl-alpha-D-glucosamine
Step 1 of 6: acyl-[acyl-carrier-protein]--UDP-N-acetylglucosamine O-acyltransferase (EC 2.3.1.129). Genes: lpxA (PTE30175_03328, A0A5E4WRK4)
  a (3R)-hydroxyacyl-[ACP] + UDP-N-acetyl-alpha-D-glucosamine = a UDP-3-O-[(3R)-3-hydroxyacyl]-N-acetyl-alpha-D-glucosamine + holo-[ACP] [RHEA:67812]
Step 2 of 6: UDP-3-O-acyl-N-acetylglucosamine deacetylase (EC 3.5.1.108). Genes: lpxC (PTE30175_04579, A0A5E4YSJ8)
  a UDP-3-O-[(3R)-3-hydroxyacyl]-N-acetyl-alpha-D-glucosamine + H2O = a UDP-3-O-[(3R)-3-hydroxyacyl]-alpha-D-glucosamine + acetate [RHEA:67816]
Step 4 of 6: UDP-2,3-diacylglucosamine diphosphatase (EC 3.6.1.54). Genes: lpxH (PTE30175_05346, A0A5E4ZDA0)
  UDP-2-N,3-O-bis[(3R)-3-hydroxytetradecanoyl]-alpha-D-glucosamine + H2O = 2-N,3-O-bis[(3R)-3-hydroxytetradecanoyl]-alpha-D-glucosaminyl 1-phosphate + UMP + 2 H(+) [RHEA:25213]
Step 6 of 6: tetraacyldisaccharide 4'-kinase (EC 2.7.1.130). Genes: lpxK (PTE30175_05445, A0A5E4ZE97)
  a lipid A disaccharide + ATP = a lipid IVA + ADP + H(+) [RHEA:67840]

Pathway: lipid IV(A) biosynthesis (glycolipid biosynthesis) in Pandoraea terrae.
